L-lysine biosynthesis via DAP pathway in Marinactinospora thermotolerans DSM 45154

Class: Amino-acid biosynthesis. Proteins placed by automatic annotation (unreviewed entries).

Sub-pathway: (S)-tetrahydrodipicolinate from L-aspartate
Step 1 of 4: aspartate kinase (EC 2.7.2.4). Genes: SAMN02745673_02617 (A0A1T4R907), SAMN02745673_02665 (A0A1T4RB21)
  L-aspartate + ATP = 4-phospho-L-aspartate + ADP [RHEA:23776]
Step 2 of 4: aspartate-semialdehyde dehydrogenase (EC 1.2.1.11). Genes: asd (SAMN02745673_02664, A0A1T4RAP5)
  L-aspartate 4-semialdehyde + phosphate + NADP(+) = 4-phospho-L-aspartate + NADPH + H(+) [RHEA:24284]
Step 3 of 4: 4-hydroxy-tetrahydrodipicolinate synthase (EC 4.3.3.7). Genes: dapA (SAMN02745673_00691, A0A1T4LID8)
  L-aspartate 4-semialdehyde + pyruvate = (2S,4S)-4-hydroxy-2,3,4,5-tetrahydrodipicolinate + H2O + H(+) [RHEA:34171]
Step 4 of 4: 4-hydroxy-tetrahydrodipicolinate reductase (EC 1.17.1.8). Genes: dapB (SAMN02745673_00682, A0A1T4LHQ8)
  (S)-2,3,4,5-tetrahydrodipicolinate + NADP(+) + H2O = (2S,4S)-4-hydroxy-2,3,4,5-tetrahydrodipicolinate + NADPH + H(+) [RHEA:35331]
  (S)-2,3,4,5-tetrahydrodipicolinate + NAD(+) + H2O = (2S,4S)-4-hydroxy-2,3,4,5-tetrahydrodipicolinate + NADH + H(+) [RHEA:35323]

Sub-pathway: DL-2,6-diaminopimelate from LL-2,6-diaminopimelate
Step 1 of 1: diaminopimelate epimerase (EC 5.1.1.7). Genes: dapF (SAMN02745673_00722, A0A1T4LLF5)
  (2S,6S)-2,6-diaminopimelate = meso-2,6-diaminopimelate [RHEA:15393]

Sub-pathway: L-lysine from DL-2,6-diaminopimelate
Step 1 of 1: diaminopimelate decarboxylase (EC 4.1.1.20). Genes: lysA (SAMN02745673_00328, A0A1T4KE20), lysA (SAMN02745673_02121, A0A1T4QA01)
  meso-2,6-diaminopimelate + H(+) = L-lysine + CO2 [RHEA:15101]
